# Lipid metabolism > glycerolipid metabolism > phosphatidate biosynthesis > plastidial phosphatidate biosynthesis > lysophosphatidate acyltransferase (ATS2)

Organism: Oryza sativa Japonica Group
Source: MapMan bin assignment (MapMan store resource 541)

Genes assigned to this bin (1):
- LOC4349006 (1-acyl-sn-glycerol-3-phosphate acyltransferase BAT2, chloroplastic)

Identifier: 5.2.1.1.3
Parent bin: Lipid metabolism > glycerolipid metabolism > phosphatidate biosynthesis > plastidial phosphatidate biosynthesis
